Organism: Xylanimonas protaetiae. Proteins placed by automatic annotation (unreviewed entries).

Other members. Genes: pafA (ET471_13220, A0A4P6F5G9)

Pathway: protein pupylation (protein modification) in Xylanimonas protaetiae.
